A KEGG organism pathway
Organism: Trichomonas vaginalis (Eukaryotes > Protists > Metamonada > Trichomonads)
The steps and any description are KEGG's general ones. This genome's genes are matched to them by orthology.

[Genes]
TVAG_2v0135900: RNA-DNA hybrid ribonuclease protein [K03469; EC 3.1.26.4]
TVAG_2v0273870: DNA recombination [K07466]
TVAG_2v0936890: DNA polymerase processivity factor protein [K04802]
TVAG_2v0961780: DNA polymerase processivity factor protein [K04802]
TVAG_2v0306370: single-stranded DNA-dependent ATPase protein [K10742; EC 5.6.2.3, 3.1.-.-]
TVAG_2v0604150: DNA2/NAM7 helicase family [K10742; EC 5.6.2.3, 3.1.-.-]
TVAG_2v1034730: endonuclease protein [K04799; EC 3.1.-.-]
TVAG_2v0590110: DNA polymerase alpha catalytic subunit family [K02320; EC 2.7.7.7]
TVAG_2v0999020: DNA polymerase alpha catalytic subunit family [K02320; EC 2.7.7.7]
TVAG_2v0999300: DNA polymerase alpha catalytic subunit family [K02320; EC 2.7.7.7]
TVAG_2v0936500: DNA polymerase 2 alpha 70 kDa subunit family [K02321]
TVAG_2v0594750: DNA polymerase delta family [K02321]
TVAG_2v0486780: DNA polymerase 2 alpha 70 kDa subunit family [K02321]
TVAG_2v0409920: DNA primase, eukaryotic-type, small subunit family protein [K02684; EC 2.7.7.102]
TVAG_2v0994810: DNA primase protein [K02685]
TVAG_2v0558780: DNA primase protein [K02685]
TVAG_2v0043000: DNA polymerase zeta catalytic subunit family [K02327; EC 2.7.7.7]
TVAG_2v0960650: DNA polymerase catalytic subunit family [K02327; EC 2.7.7.7]
TVAG_2v0268000: DNA polymerase delta family [K02328]
TVAG_2v0599640: DNA replication proofreading [K02324; EC 2.7.7.7]
TVAG_2v0586170: error-prone translesion synthesis [K02325; EC 2.7.7.7]
TVAG_2v1010570: negative regulation of DNA helicase protein [K02540; EC 5.6.2.3]
TVAG_2v0144490: MCM family [K02541; EC 5.6.2.3]
TVAG_2v0956020: DNA replication licensing factor MCM family member family [K02212; EC 5.6.2.3]
TVAG_2v0946980: DNA replication licensing factor MCM family member family [K02209; EC 5.6.2.3]
TVAG_2v0998700: DNA replication licensing factor MCM family member family [K02542; EC 5.6.2.3]
TVAG_2v0711800: DNA replication licensing factor MCM family member family [K02210; EC 5.6.2.3]
TVAG_2v0982490: DNA metabolic process [K10739]
TVAG_2v0062560: single-stranded DNA binding protein 12k chain [K10740]
TVAG_2v0221340: DNA clamp loader protein [K10754]
TVAG_2v0947390: chromosome transmission fidelity factor 18 family [K10754]
TVAG_2v0677490: DNA clamp loader protein [K10754]
TVAG_2v0493120: this pathway [K10755]
TVAG_2v0219240: this pathway [K10755]
TVAG_2v1077760: replication factor C / DNA polymerase III gamma-tau subunit family [K10755]
TVAG_2v0952230: this pathway [K10756]
TVAG_2v1000890: this pathway [K10756]
TVAG_2v0595990: RNA-DNA hybrid ribonuclease protein [K10743; EC 3.1.26.4]
TVAG_2v0745010: ribonuclease H2 subunit B family [K10744]
TVAG_2v0860790: RNase H2-C domain-containing protein [K10745]

The pathway described above: DNA replication - Trichomonas vaginalis
KEGG pathway tva03030
Class: Genetic Information Processing > Replication and repair

A complex network of interacting proteins and enzymes is required for DNA replication. Generally, DNA replication follows a multistep enzymatic pathway. At the DNA replication fork, a DNA helicase (DnaB or MCM complex) precedes the DNA synthetic machinery and unwinds the duplex parental DNA in cooperation with the SSB or RPA. On the leading strand, replication occurs continuously in a 5 to 3 direction, whereas on the lagging strand, DNA replication occurs discontinuously by synthesis and joining of short Okazaki fragments. In prokaryotes, the leading strand replication apparatus consists of a DNA polymerase (pol III core), a sliding clamp (beta), and a clamp loader (gamma delta complex). The DNA primase (DnaG) is needed to form RNA primers. Normally, during replication of the lagging-strand DNA template, an RNA primer is removed either by an RNase H or by the 5 to 3 exonuclease activity of DNA pol I, and the DNA ligase joins the Okazaki fragments. In eukaryotes, three DNA polymerases (alpha, delta, and epsilon) have been identified. DNA primase forms a permanent complex with DNA polymerase alpha. PCNA and RFC function as a clamp and a clamp loader. FEN 1 and RNase H1 remove the RNA from the Okazaki fragments and DNA ligase I joins the DNA.
